Gut microbiome atlas model msp_0149: Butanoate metabolism
Organism: unclassified Bacteroides (metagenomic species pangenome msp_0149)
9 reactions.
The model file names no subsystems; reactions are grouped by the subsystem or pathway that their identifiers have in BiGG, VMH, KEGG or MetaCyc, so a group may be only a fragment of its pathway.

1. butyraldehyde:NAD+ oxidoreductase (CoA-acetylating) (rxn00869), EC 1.2.1.10, 1.2.1.57
   NAD + CoA + Butanal -> NADH + H+ + Butyryl-CoA  (cytosol)

2. Butanoyl-CoA:orthophosphate butanoyltransferase (rxn00871), EC 2.3.1.19
   Phosphate + H+ + Butyryl-CoA <-> CoA + Butanoylphosphate  (cytosol)

3. ATP:butyrate 1-phosphotransferase (rxn01236), EC 2.7.2.7
   ADP + Butanoylphosphate -> ATP + H+ + Butyrate  (cytosol)

4. Butanoyl-CoA:acetate CoA-transferase (rxn00875), EC 2.8.3.8
   Acetate + Butyryl-CoA -> Acetyl-CoA + Butyrate  (cytosol)

5. acetyl-CoA: 4-hydroxybutanoate CoA transferase (rxn03641), EC 2.8.3.-
   Acetyl-CoA + 4-Hydroxybutanoate <-> Acetate + 4-Hydroxybutyryl-CoA  (cytosol)

6. 4-hydroxybutyryl-CoA dehydratase (rxn03642), EC 4.2.1.120
   4-Hydroxybutyryl-CoA <-> H2O + 3-Butenoyl-CoA  (cytosol)

7. Vinylacetyl-CoA delta3-delta2-isomerase (rxn02171), EC 5.3.3.3
   3-Butenoyl-CoA <-> Crotonyl-CoA  (cytosol)

8. 4-Hydroxybutanoate:NAD+ oxidoreductase (rxn01201), EC 1.1.1.61
   NADH + H+ + 4-Oxobutanoate -> NAD + 4-Hydroxybutanoate  (cytosol)

9. Acetoin:NAD+ oxidoreductase (rxn01685), EC 1.1.1.5, 1.1.1.4
   NADH + H+ + DTYL -> NAD + ACTN  (cytosol)